Organism: Phyllostachys edulis
Source: MapMan bin assignment (PLAZA 5.0)

Genes assigned to this bin (22):
PH02Gene50460, PH02Gene27961, PH02Gene01320, PH02Gene26572, PH02Gene01511, PH02Gene26809, PH02Gene34841, PH02Gene14752, PH02Gene41446, PH02Gene02173, PH02Gene20200, PH02Gene40642, PH02Gene29965, PH02Gene38377, PH02Gene42511, PH02Gene38445, PH02Gene16660, PH02Gene09402, PH02Gene19100, PH02Gene04407, PH02Gene18620, PH02Gene29706

MapMan bin: Protein modification > phosphorylation > protein serine/threonine phosphatase superfamily > PPM/PP2C Mn/Mg-dependent phosphatase families > clade H phosphatase
Identifier: 18.4.25.2.8
Parent bin: Protein modification > phosphorylation > protein serine/threonine phosphatase superfamily > PPM/PP2C Mn/Mg-dependent phosphatase families
